Fructose and mannose metabolism - Treponema rectale
KEGG pathway trc00051
Organism: Treponema rectale (Prokaryotes > Bacteria > Spirochaetota > Treponema)
Genes are placed on KEGG's reference pathway by orthology. The organism may not use every step.
Class: Metabolism > Carbohydrate metabolism

[GDP-Man biosynthesis, Man => GDP-Man (module M01015, partly present)]
(1) D-Mannose => D-Mannose 6-phosphate. ATP + D-Mannose <=> ADP + D-Mannose 6-phosphate (R01326, EC 2.7.1.1). Catalysed by hexokinase: DYE49_06280.
(2) D-Mannose 6-phosphate <=> D-Mannose 1-phosphate. Reaction R01818. No gene is listed for this step.
(3) D-Mannose 1-phosphate => GDP-mannose. GTP + D-Mannose 1-phosphate <=> Diphosphate + GDP-mannose (R00885, EC 2.7.7.13). Catalysed by mannose-1-phosphate guanylyltransferase: DYE49_05565.

[Further reactions]
- D-Fructose => D-Fructose 6-phosphate. ATP + D-Fructose <=> ADP + D-Fructose 6-phosphate (R00760, EC 2.7.1.1, 2.7.1.4). Catalysed by hexokinase: DYE49_06280; fructokinase: DYE49_01575.
- D-Fructose 6-phosphate => D-Fructose 1,6-bisphosphate. ATP + D-Fructose 6-phosphate <=> ADP + D-Fructose 1,6-bisphosphate (R00756, EC 2.7.1.11). Catalysed by 6-phosphofructokinase 1: DYE49_10870; ATP-dependent phosphofructokinase / diphosphate-dependent phosphofructokinase: DYE49_08360.
- D-Fructose 1,6-bisphosphate => D-Fructose 6-phosphate. D-Fructose 1,6-bisphosphate + H2O <=> D-Fructose 6-phosphate + Orthophosphate (R00762, EC 3.1.3.11). Catalysed by fructose-1,6-bisphosphatase III: DYE49_02120.
- D-Fructose 6-phosphate <=> D-Fructose 1,6-bisphosphate. Diphosphate + D-Fructose 6-phosphate <=> Orthophosphate + D-Fructose 1,6-bisphosphate (R00764, EC 2.7.1.90). Catalysed by ATP-dependent phosphofructokinase / diphosphate-dependent phosphofructokinase: DYE49_08360.
- D-Fructose 1,6-bisphosphate <=> D-Glyceraldehyde 3-phosphate. D-Fructose 1,6-bisphosphate <=> Glycerone phosphate + D-Glyceraldehyde 3-phosphate (R01068, EC 4.1.2.13). Catalysed by fructose-bisphosphate aldolase, class II: fba (DYE49_03195), DYE49_07485.
- D-Glyceraldehyde 3-phosphate <=> Glycerone phosphate (R01015, EC 5.3.1.1). Catalysed by triosephosphate isomerase (TIM): DYE49_07180.
- D-Fructose 1-phosphate <=> Glycerone phosphate + D-Glyceraldehyde (R02568, EC 4.1.2.13). Catalysed by fructose-bisphosphate aldolase, class II: fba, DYE49_07485.
- L-Rhamnose <=> L-Rhamnulose (R02437, EC 5.3.1.14). Catalysed by L-rhamnose isomerase: DYE49_06135.
- L-Rhamnulose 1-phosphate => (S)-Lactaldehyde + Glycerone phosphate. L-Rhamnulose 1-phosphate <=> Glycerone phosphate + (S)-Lactaldehyde (R02263, EC 4.1.2.19). Catalysed by rhamnulose-1-phosphate aldolase: DYE49_05400.
